Organism: Burkholderia puraquae. Proteins placed by automatic annotation (unreviewed entries).

Member: lipid IVA 3-deoxy-D-manno-octulosonic acid transferase (EC 2.4.99.12). Genes: B7G54_14150 (A0A1X1PHB8)
  lipid IVA (E. coli) + CMP-3-deoxy-beta-D-manno-octulosonate = alpha-Kdo-(2->6)-lipid IVA (E. coli) + CMP + H(+) [RHEA:28066]

Pathway: LPS core biosynthesis (bacterial outer membrane biogenesis) in Burkholderia puraquae.
